Tricarboxylic acid cycle in Eudyptes sclateri

Class: Carbohydrate metabolism. Proteins placed by automatic annotation (unreviewed entries).

Sub-pathway: fumarate from succinate (eukaryal route)
Step 1 of 1: succinate dehydrogenase (EC 1.3.5.1). Genes: SDHB (FQV14_0001337, A0A8J4N8Y7)
  a quinone + succinate = fumarate + a quinol [RHEA:40523]

Sub-pathway: (S)-malate from fumarate
Step 1 of 1: fumarate hydratase (EC 4.2.1.2). Genes: FH (FQV14_0006740, A0A8J4N936)
  (S)-malate = fumarate + H2O [RHEA:12460]

Sub-pathway: isocitrate from oxaloacetate
Step 2 of 2: aconitate hydratase (EC 4.2.1.3). Genes: ACO2 (FQV14_0014860, A0A8J4NBZ4)
  citrate = D-threo-isocitrate [RHEA:10336]
